# Paenibacillus xylanexedens PAMC 22703

Carbohydrate-active enzymes of this genome, by CAZy family (locus or protein name [GenBank protein]).
Taxonomy ID: 528191
Lineage: cellular organisms; Bacteria; Bacillati; Bacillota; Bacilli; Caryophanales; Paenibacillaceae; Paenibacillus
Glycoside Hydrolases (GH) in 177 proteins; GlycosylTransferases (GT) in 54 proteins; Polysaccharide Lyases (PL) in 16 proteins; Carbohydrate Esterases (CE) in 22 proteins; Carbohydrate-Binding Modules (CBM) in 67 proteins

GH1
  BS614_08195 [APO43991.1]
  BS614_29420 [APO47739.1]
  BS614_28745 [APO48474.1]
  BS614_22225 [APO46482.1]
  BS614_21770 [APO46399.1]
  BS614_21710 [APO46388.1]
  BS614_25800 [APO47131.1]
  BS614_17330 [APO45605.1]
  BS614_04750 [APO43426.1]
  BS614_19705 [APO46037.1]
  BS614_25795 [APO47130.1]
  BS614_17590 [APO45652.1]
  BS614_26580 [APO47264.1]
GH2
  BS614_28750 [APO47637.1]
  BS614_14365 [APO45075.1]
  BS614_18110 [APO45744.1]
  BS614_16210 [APO45404.1]
  BS614_29455 [APO47745.1]
  BS614_10605 [APO44408.1]
  BS614_14730 [APO45136.1]
GH2+CBM6
  BS614_08710 [APO44079.1]
GH3
  BS614_28760 [APO47639.1]
  BS614_17025 [APO48278.1]
  BS614_04545 [APO43391.1]
  BS614_13055 [APO44842.1]
  BS614_05300 [APO43483.1]
  BS614_23235 [APO46667.1]
  BS614_14535 [APO45106.1]
  BS614_28170 [APO47534.1]
  BS614_04605 [APO43401.1]
  BS614_18825 [APO45876.1]
  BS614_20170 [APO46114.1]
  BS614_28765 [APO48475.1]
GH3+CBM6
  BS614_00830 [APO42769.1]
GH4
  BS614_18975 [APO45902.1]
  BS614_04710 [APO43419.1]
  BS614_09090 [APO44143.1]
GH5
  BS614_17280 [APO45595.1]
  BS614_16030 [APO45372.1]
GH5+CBM13
  BS614_18655 [APO45845.1]
GH5+CBM46
  BS614_17320 [APO45603.1]
  BS614_22430 [APO46518.1]
GH6+CBM3
  BS614_09070 [APO48137.1]
GH8
  BS614_18680 [APO45849.1]
GH9+CBM3+CBM3
  BS614_09745 [APO44258.1]
GH10
  BS614_02295 [APO43007.1]
  BS614_26405 [APO47234.1]
GH10+CBM22+CBM3
  BS614_16095 [APO45385.1]
GH11
  BS614_18695 [APO45852.1]
GH13
  BS614_16615 [APO48270.1]
  BS614_16630 [APO45481.1]
  BS614_19650 [APO46026.1]
  BS614_19655 [APO46027.1]
  BS614_01085 [APO42815.1]
GH13+CBM20
  BS614_08625 [APO48127.1]
GH16
  BS614_19225 [APO45948.1]
  BS614_20115 [APO46105.1]
GH18
  BS614_09840 [APO44276.1]
  BS614_28995 [APO47662.1]
  BS614_16150 [APO45394.1]
GH18+CBM12
  BS614_01895 [APO42946.1]
GH23
  BS614_13600 [APO44942.1]
  BS614_24635 [APO46914.1]
GH24
  BS614_30995 [APO48546.1]
GH25
  BS614_10190 [APO44338.1]
GH26
  BS614_12370 [APO44715.1]
GH27
  BS614_18535 [APO45824.1]
  BS614_07785 [APO43919.1]
GH28
  BS614_05610 [APO48071.1]
GH29
  BS614_19475 [APO45994.1]
  BS614_04560 [APO43394.1]
  BS614_17655 [APO45663.1]
  BS614_09825 [APO44273.1]
  BS614_04580 [APO43398.1]
GH30
  BS614_02285 [APO43005.1]
  BS614_17630 [APO45658.1]
  BS614_25975 [APO48420.1]
GH30+CBM13
  BS614_25960 [APO47158.1]
GH30+CBM35
  BS614_14285 [APO45061.1]
GH31
  BS614_14525 [APO45104.1]
GH32
  BS614_17305 [APO45600.1]
  BS614_29625 [APO48491.1]
  BS614_26375 [APO47228.1]
GH35
  BS614_04565 [APO43395.1]
  BS614_17275 [APO45594.1]
  BS614_25970 [APO47160.1]
GH36
  BS614_10790 [APO44442.1]
GH38
  BS614_12205 [APO44685.1]
  BS614_04610 [APO43402.1]
  BS614_04475 [APO48048.1]
  BS614_17700 [APO45671.1]
  BS614_28165 [APO47533.1]
  BS614_28150 [APO47530.1]
GH42
  BS614_00510 [APO42707.1]
  BS614_14480 [APO45097.1]
  BS614_25730 [APO48412.1]
  BS614_19480 [APO45995.1]
  BS614_14675 [APO45127.1]
  BS614_27900 [APO47488.1]
GH43
  BS614_09895 [APO48157.1]
  BS614_20160 [APO46112.1]
  BS614_17555 [APO45646.1]
  BS614_19155 [APO45934.1]
  BS614_09875 [APO48155.1]
  BS614_20300 [APO48333.1]
  BS614_28775 [APO47640.1]
  BS614_09900 [APO44285.1]
  BS614_20270 [APO46132.1]
GH43+CBM13
  BS614_01615 [APO48000.1]
GH43+CBM22+CBM91
  BS614_25510 [APO47079.1]
GH43+CBM32
  BS614_19150 [APO45933.1]
GH43+CBM32+CBM42
  BS614_02320 [APO43012.1]
GH43+CBM42
  BS614_25965 [APO47159.1]
GH43+CBM6
  BS614_18580 [APO45832.1]
GH43+CBM6+CBM36
  BS614_25505 [APO47078.1]
GH43+CBM91
  BS614_18585 [APO45833.1]
  BS614_19580 [APO48320.1]
  BS614_26460 [APO47242.1]
  BS614_09850 [APO44278.1]
  BS614_07895 [APO43940.1]
GH43+GH43
  BS614_19495 [APO45998.1]
  BS614_13660 [APO44952.1]
GH48+CBM3
  BS614_09750 [APO44259.1]
GH51
  BS614_18955 [APO48309.1]
  BS614_03590 [APO43231.1]
  BS614_17560 [APO45647.1]
  BS614_09765 [APO44261.1]
GH52
  BS614_20440 [APO46161.1]
GH53
  BS614_14475 [APO45096.1]
  BS614_28320 [APO48465.1]
GH67
  BS614_20435 [APO46160.1]
GH74
  BS614_10370 [APO44368.1]
GH74+CBM3
  BS614_14700 [APO45132.1]
GH78
  BS614_20215 [APO46123.1]
  BS614_21755 [APO46397.1]
GH85
  BS614_28200 [APO47540.1]
GH88
  BS614_05350 [APO43491.1]
GH94
  BS614_08055 [APO43969.1]
  BS614_00560 [APO42717.1]
GH95
  BS614_18780 [APO45868.1]
  BS614_29425 [APO47740.1]
GH105
  BS614_01910 [APO42948.1]
  BS614_16075 [APO45381.1]
  BS614_27610 [APO47440.1]
  BS614_26715 [APO47288.1]
  BS614_07855 [APO43932.1]
  BS614_04790 [APO43433.1]
GH106
  BS614_27620 [APO47442.1]
GH112
  BS614_07860 [APO43933.1]
GH113
  BS614_01545 [APO42884.1]
GH120
  BS614_02720 [APO43083.1]
GH125
  BS614_17680 [APO45667.1]
  BS614_28160 [APO47532.1]
  BS614_09555 [APO44224.1]
GH126
  BS614_01965 [APO42956.1]
GH130
  BS614_01575 [APO42890.1]
  BS614_01550 [APO42885.1]
GH146
  BS614_08560 [APO44053.1]
GH171
  BS614_05295 [APO43482.1]
GH193
  BS614_21860 [APO46416.1]
GHnc
  BS614_30890 (fragment) [APO48530.1]
  BS614_16370 [APO45435.1]
  BS614_30880 (fragment) [APO48528.1]
GT1
  BS614_10320 (fragment) [APO44358.1]
  BS614_19345 [APO45969.1]
  BS614_10315 (fragment) [APO44357.1]
  BS614_04465 [APO43377.1]
GT2
  BS614_06100 [APO43624.1]
  BS614_02605 [APO48020.1]
  BS614_17825 [APO45691.1]
  BS614_01310 [APO42848.1]
  BS614_01290 (fragment) [APO47988.1]
  BS614_10340 [APO44362.1]
  BS614_02600 [APO43063.1]
  BS614_27675 [APO47450.1]
  BS614_11965 [APO44643.1]
  BS614_28000 [APO48462.1]
  BS614_00335 [APO42675.1]
  BS614_27990 [APO47501.1]
  BS614_12635 [APO44763.1]
  BS614_27975 [APO48459.1]
  BS614_01955 [APO42954.1]
  BS614_27995 [APO48461.1]
  BS614_01320 [APO42850.1]
  BS614_27795 [APO47471.1]
  BS614_27800 [APO47472.1]
  BS614_29315 [APO48486.1]
  BS614_11495 [APO44557.1]
  BS614_01315 (fragment) [APO42849.1]
  BS614_17420 [APO45621.1]
  BS614_10330 [APO44360.1]
  BS614_23555 [APO48386.1]
GT4
  BS614_27825 [APO47476.1]
  BS614_27770 [APO47467.1]
  BS614_26665 [APO47279.1]
  BS614_22390 [APO46511.1]
  BS614_10325 [APO44359.1]
  BS614_14240 [APO45053.1]
  BS614_27785 [APO47469.1]
GT5
  BS614_21100 [APO46276.1]
GT26
  BS614_00125 [APO42634.1]
  BS614_04995 [APO43450.1]
GT28
  BS614_24460 [APO46881.1]
  BS614_10250 [APO48166.1]
  BS614_12625 [APO44761.1]
GT35
  BS614_16600 [APO45477.1]
GT51
  BS614_11385 [APO44541.1]
  BS614_03565 [APO43226.1]
  BS614_23835 [APO46773.1]
  BS614_21465 [APO46345.1]
GT119
  BS614_24465 [APO46882.1]
  BS614_23785 [APO46763.1]
  BS614_00285 [APO42666.1]
  BS614_00290 [APO42667.1]
GTnc
  BS614_10335 [APO44361.1]
GTnc+GT2
  BS614_29310 [APO48485.1]
PL1
  BS614_25720 [APO47118.1]
  BS614_01590 [APO42893.1]
PL3
  BS614_08300 [APO44009.1]
PL4
  BS614_02440 [APO43036.1]
PL9
  BS614_23395 [APO48380.1]
  BS614_25620 [APO47099.1]
PL10
  BS614_14275 [APO45060.1]
PL11
  BS614_09075 [APO48138.1]
  BS614_12410 [APO44722.1]
  BS614_06150 [APO48084.1]
PL11+CE12+CE12
  BS614_19620 [APO46020.1]
PL15
  BS614_09235 [APO44168.1]
PL33
  BS614_05340 [APO43490.1]
PLnc
  BS614_13410 [APO44909.1]
  BS614_14880 (fragment) [APO45164.1]
CE2
  BS614_02360 [APO43020.1]
CE4
  BS614_24960 [APO46976.1]
  BS614_15270 [APO45239.1]
  BS614_25440 [APO47066.1]
  BS614_27680 [APO47451.1]
  BS614_13195 [APO44870.1]
  BS614_27700 [APO47455.1]
  BS614_21070 [APO46270.1]
  BS614_30085 [APO47839.1]
  BS614_07180 [APO43818.1]
  BS614_16800 [APO45509.1]
  BS614_04450 [APO43374.1]
  BS614_26900 [APO47322.1]
  BS614_27690 [APO47453.1]
  BS614_14400 [APO45082.1]
CE4+CBM36
  BS614_15945 [APO45359.1]
CE8
  BS614_01905 [APO48005.1]
CE9
  BS614_27715 [APO47457.1]
CE12
  BS614_16725 [APO48275.1]
  BS614_07080 [APO48101.1]
CE14
  BS614_22395 [APO46512.1]
CBM9
  BS614_13655 [APO44951.1]
CBM12+GH18
  BS614_01900 [APO42947.1]
CBM22+GH10+CBM9+CBM9
  BS614_13110 [APO44853.1]
CBM22+GH10+CBMnc+CBM9
  BS614_19715 [APO46038.1]
CBM32+GH53+CBM47
  BS614_22035 [APO46445.1]
CBM34+GH13
  BS614_08650 [APO44068.1]
  BS614_06015 [APO43610.1]
  BS614_21095 [APO46275.1]
CBM35+GH26+CBM3
  BS614_20735 [APO46210.1]
CBM48+GH13
  BS614_26690 [APO47284.1]
  BS614_26695 [APO47285.1]
  BS614_21105 [APO46277.1]
CBM50
  BS614_10135 [APO44328.1]
  BS614_04265 [APO43346.1]
  BS614_21075 [APO46271.1]
  BS614_05930 [APO43595.1]
  BS614_02800 [APO48025.1]
  BS614_21390 [APO46332.1]
  BS614_09975 [APO44298.1]
  BS614_10065 [APO48161.1]
CBM50+CBM50
  BS614_13885 [APO48228.1]
  BS614_27235 [APO47373.1]
CBM54+GH16+CBM4+CBM4+CBM6+CBM4+CBM4
  BS614_19255 [APO45952.1]
CBM63
  BS614_25905 [APO47148.1]
CBM66+CBM66+GH32+CBM66+CBM13
  BS614_19775 [APO46047.1]
CBM66+GH43
  BS614_17155 [APO45573.1]
CBM96+CBM32+PL44
  BS614_09245 [APO44170.1]